S-adenosylmethioninamine biosynthesis in Chordeiles acutipennis

Class: Amine and polyamine biosynthesis. Proteins placed by automatic annotation (unreviewed entries).

Sub-pathway: S-adenosylmethioninamine from S-adenosyl-L-methionine
Step 1 of 1: adenosylmethionine decarboxylase (EC 4.1.1.50). Genes: Amd1 (CHOACU_R06864, A0A7L0TYH6)
  S-adenosyl-L-methionine + H(+) = S-adenosyl 3-(methylsulfanyl)propylamine + CO2 [RHEA:15981]
